Organism: Channa argus. Proteins placed by automatic annotation (unreviewed entries).

Sub-pathway: (R)-mevalonate from acetyl-CoA
Step 2 of 3: hydroxymethylglutaryl-CoA synthase (EC 2.3.3.10). Genes: EXN66_Car018118 (A0A6G1QIA6)
  acetoacetyl-CoA + acetyl-CoA + H2O = (3S)-3-hydroxy-3-methylglutaryl-CoA + CoA + H(+) [RHEA:10188]
Step 3 of 3: hydroxymethylglutaryl-CoA reductase (NADPH) (EC 1.1.1.34). Genes: EXN66_Car011986 (A0A6G1Q1G5), EXN66_Car017449 (A0A6G1QGG8)
  (R)-mevalonate + 2 NADP(+) + CoA = (3S)-3-hydroxy-3-methylglutaryl-CoA + 2 NADPH + 2 H(+) [RHEA:15989]

Pathway: (R)-mevalonate biosynthesis (metabolic intermediate biosynthesis) in Channa argus.
